One subsystem of EMBL GEMs Streptomyces xiamenensis 318, a genome-scale metabolic model of Streptomyces xiamenensis 318: 4 reactions and 7 genes.
The model file names no subsystems; reactions are grouped by the subsystem or pathway that their identifiers have in BiGG, VMH, KEGG or MetaCyc, so a group may be only a fragment of its pathway.

1. Hydroxyacylglutathione hydrolase, EC 3.1.2.6
   H2O + (R)-S-Lactoylglutathione => Reduced glutathione + H+ + D-Lactate  (cytosol)
   Genes: SXIM_RS01795 [WP_030727130_1] or SXIM_RS02720 [WP_046722846_1] or SXIM_RS04460 [WP_046723003_1] or SXIM_RS20190 [WP_046724817_1]

2. Lacaldehyde reductase (R-propane-1,2-diol forming), EC 1.1.1.77
   H+ + D-Lactaldehyde + NADH <=> (R)-Propane-1,2-diol + NAD+  (cytosol)

3. Methylglyoxal synthase, EC 4.2.3.3
   Dihydroxyacetone phosphate => Methylglyoxal + Phosphate  (cytosol)
   Genes: SXIM_RS07520 [WP_046723362_1] (can also be spontaneous)

4. Aldose reductase (methylglyoxal), EC 1.1.1.-
   H+ + Methylglyoxal + NADPH => Acetol + NADP+  (cytosol)
   Genes: SXIM_RS24045 [WP_030731042_1] or SXIM_RS00535 [WP_030738566_1]

Subsystem: Methylglyoxal Metabolism